Purine synthesis in Bifidobacterium bifidum 156B
Subsystem of AGORA2 Bifidobacterium bifidum 156B, a genome-scale metabolic model of Bifidobacterium bifidum 156B, version 2.01. It holds 11 reactions and 10 genes.

reaction | equation | compartment | EC | gene rule | PMID
adenylsuccinate lyase | N6-(1,2-Dicarboxyethyl)-AMP <=> AMP + Fumarate | cytosol | 4.3.2.2 | Bifidobacterium_bifidum_156B__.RAST.CDS.1165 | -
adenylosuccinate lyase | (S)-2-[5-Amino-1-(5-phospho-D-ribosyl)imidazole-4-carboxamido]succinate <=> 5-Amino-1-(5-Phospho-D-ribosyl)imidazole-4-carboxamide + Fumarate | cytosol | 4.3.2.2 | Bifidobacterium_bifidum_156B__.RAST.CDS.1165 | -
Phosphoribosylaminoimidazolecarboxamide Formyltransferase | 10-Formyltetrahydrofolate + 5-Amino-1-(5-Phospho-D-ribosyl)imidazole-4-carboxamide <=> 5-Formamido-1-(5-phospho-D-ribosyl)imidazole-4-carboxamide + 5,6,7,8-Tetrahydrofolate | cytosol | 2.1.2.3 | Bifidobacterium_bifidum_156B__.RAST.CDS.1610 and Bifidobacterium_bifidum_156B__.RAST.CDS.1610 | -
IMP Cyclohydrolase | Water + IMP <=> 5-Formamido-1-(5-phospho-D-ribosyl)imidazole-4-carboxamide | cytosol | 2.1.2.3, 3.5.4.10 | Bifidobacterium_bifidum_156B__.RAST.CDS.1610 and Bifidobacterium_bifidum_156B__.RAST.CDS.1610 | -
Glutamine Phosphoribosyldiphosphate Amidotransferase | L-glutamine + Water + 5-Phospho-alpha-D-ribose 1-diphosphate => L-glutamate + Diphosphate + 5-Phospho-beta-D-ribosylamine | cytosol | 2.4.2.14 | Bifidobacterium_bifidum_156B__.RAST.CDS.1440 | -
phosphoribosylglycinamide synthetase | ATP + Glycine + 5-Phospho-beta-D-ribosylamine => ADP + N1-(5-Phospho-D-ribosyl)glycinamide + proton + hydrogenphosphate | cytosol | 6.3.4.13 | Bifidobacterium_bifidum_156B__.RAST.CDS.1438 | -
GAR transformylase-T | ATP + Formate + N1-(5-Phospho-D-ribosyl)glycinamide => ADP + N2-Formyl-N1-(5-phospho-D-ribosyl)glycinamide + proton + hydrogenphosphate | cytosol | 2.1.2.- | Bifidobacterium_bifidum_156B__.RAST.CDS.1450 | -
Phosphoribosylformylglycinamidine Synthase | ATP + N2-Formyl-N1-(5-phospho-D-ribosyl)glycinamide + L-glutamine + Water => ADP + 2-(Formamido)-N1-(5-phospho-D-ribosyl)acetamidine + L-glutamate + proton + hydrogenphosphate | cytosol | 6.3.5.3 | Bifidobacterium_bifidum_156B__.RAST.CDS.1448 and unknown gene and Bifidobacterium_bifidum_156B__.RAST.CDS.1448 | -
phosphoribosylaminoimidazole synthase | ATP + 2-(Formamido)-N1-(5-phospho-D-ribosyl)acetamidine => ADP + 5-amino-1-(5-phospho-D-ribosyl)imidazole + 2 proton + hydrogenphosphate | cytosol | 6.3.3.1 | Bifidobacterium_bifidum_156B__.RAST.CDS.1439 | -
Phosphoribosylaminoimidazole carboxylase | 5-amino-1-(5-phospho-D-ribosyl)imidazole + ATP + Bicarbonate => 5-amino-1-(5-phospho-D-ribosyl)imidazole-4-carboxylate + ADP + proton + hydrogenphosphate | cytosol | 4.1.1.21 | Bifidobacterium_bifidum_156B__.RAST.CDS.1422 and Bifidobacterium_bifidum_156B__.RAST.CDS.1423 | -
phosphoribosylaminoimidazolesuccinocarboxamide synthase | 5-amino-1-(5-phospho-D-ribosyl)imidazole-4-carboxylate + L-aspartate + ATP => (S)-2-[5-Amino-1-(5-phospho-D-ribosyl)imidazole-4-carboxamido]succinate + ADP + proton + hydrogenphosphate | cytosol | 6.3.2.6 | Bifidobacterium_bifidum_156B__.RAST.CDS.1449 | -

Genes: Bifidobacterium_bifidum_156B__.RAST.CDS.1165, Bifidobacterium_bifidum_156B__.RAST.CDS.1610, Bifidobacterium_bifidum_156B__.RAST.CDS.1422, Bifidobacterium_bifidum_156B__.RAST.CDS.1423, Bifidobacterium_bifidum_156B__.RAST.CDS.1450, Bifidobacterium_bifidum_156B__.RAST.CDS.1440, Bifidobacterium_bifidum_156B__.RAST.CDS.1438, Bifidobacterium_bifidum_156B__.RAST.CDS.1439, Bifidobacterium_bifidum_156B__.RAST.CDS.1449, Bifidobacterium_bifidum_156B__.RAST.CDS.1448